# Pentose and glucuronate interconversions - Gluconobacter frateurii
KEGG pathway gfa00040
Organism: Gluconobacter frateurii (Prokaryotes > Bacteria > Alphaproteobacteria > Gluconobacter)
Projected from a reference pathway through KEGG orthologs, so not all of it need apply to this organism.
Class: Metabolism > Carbohydrate metabolism

Reactions:
* UDP-glucose <=> UDP-glucuronate. UDP-glucose + H2O + 2 NAD+ <=> UDP-glucuronate + 2 NADH + 2 H+ (R00286, EC 1.1.1.22). Catalysed by UDPglucose 6-dehydrogenase: MKW11_04975.
* Xylitol <=> D-Xylulose. Xylitol + NAD+ <=> D-Xylulose + NADH + H+ (R01896, EC 1.1.1.9). Catalysed by D-xylulose reductase: MKW11_06565.
* D-Xylulose <=> D-Xylulose 5-phosphate. ATP + D-Xylulose <=> ADP + D-Xylulose 5-phosphate (R01639, EC 2.7.1.17). Catalysed by xylulokinase: xylB (MKW11_14595).
* D-Glucose 1-phosphate => UDP-glucose. UTP + D-Glucose 1-phosphate <=> Diphosphate + UDP-glucose (R00289, EC 2.7.7.9). Catalysed by UTP--glucose-1-phosphate uridylyltransferase: galU (MKW11_00255).
* 3-Dehydro-L-gulonate => 3-Dehydro-L-gulonate 6-phosphate. 3-Dehydro-L-gulonate + ATP <=> 3-Dehydro-L-gulonate 6-phosphate + ADP (R07127, EC 2.7.1.53). Catalysed by L-xylulokinase: MKW11_10730.
* L-Xylulose <=> L-Xylulose 5-phosphate. ATP + L-Xylulose <=> ADP + L-Xylulose 5-phosphate (R01901, EC 2.7.1.53). Catalysed by L-xylulokinase: MKW11_10730.
* D-Xylonolactone <=> D-Xylonate. D-Xylonolactone + H2O <=> D-Xylonate (R02427, EC 3.1.1.110). Catalysed by xylono-1,5-lactonase: MKW11_08995.
* 2,5-Dioxopentanoate => 2-Oxoglutarate. 2,5-Dioxopentanoate + NADP+ + H2O <=> 2-Oxoglutarate + NADPH + H+ (R00264, EC 1.2.1.26). Catalysed by 2,5-dioxopentanoate dehydrogenase: MKW11_12535.
* D-Xylose <=> D-Xylulose (R01432, EC 5.3.1.5). Catalysed by xylose isomerase: MKW11_11725.
* D-Ribulose 5-phosphate <=> D-Xylulose 5-phosphate (R01529, EC 5.1.3.1). Catalysed by ribulose-phosphate 3-epimerase: rpe (MKW11_03675).
* D-Ribulose <=> D-Ribulose 5-phosphate. ATP + D-Ribulose <=> ADP + D-Ribulose 5-phosphate (R01526, EC 2.7.1.47). Catalysed by D-ribulokinase: MKW11_13815.
* Ribitol <=> D-Ribulose. Ribitol + NAD+ <=> D-Ribulose + NADH + H+ (R01895, EC 1.1.1.56). Catalysed by ribitol 2-dehydrogenase: MKW11_06595.
